RNA biosynthesis > transcriptional regulation > C2C2 transcription factor superfamily > transcription factor (BBX-CO)
Triticum dicoccoides, MapMan bin assignment (PLAZA 5.0)

Identifier: 15.5.1.2
Parent bin: RNA biosynthesis > transcriptional regulation > C2C2 transcription factor superfamily

Genes assigned to this bin (20):
LOC119315252, LOC119324607, LOC119322724, TRIDC4AG020160, LOC119331241, LOC119317764, LOC119340844, TRIDC6BG040430, TRIDC4BG028440, TRIDC6BG052290, TRIDC7AG058750, LOC119337507, TRIDC4BG007110, LOC119337727, TRIDC7AG034350, TRIDC7AG025990, TRIDC7BG025530, TRIDC2AG014410, LOC119317711, TRIDC4AG041890
